# Sntn
Organism: Rattus norvegicus (translated from human by orthology)
Evidence: text mining, prediction, high-throughput screens or automatic expansion of pathway diagrams; not curated as such by hand
Identifier: F1LX90

Text-mined or predicted regulation:
- Transcription factors without a cited paper, each regulates transcription of Sntn: A0A8I6APA0, Etv6, Ncoa2, Ncoa3 [ReMap, DoRothEA confidence D]; Foxa1, Tfap2c [PAZAR, DoRothEA confidence D]